Organism: Pedobacter miscanthi. Proteins placed by automatic annotation (unreviewed entries).

Sub-pathway: D-glyceraldehyde 3-phosphate and glycerone phosphate from D-glucose
Step 2 of 4: glucose-6-phosphate isomerase (EC 5.3.1.9). Genes: pgi (DRW42_04840, A0A366L934)
  alpha-D-glucose 6-phosphate = beta-D-fructose 6-phosphate [RHEA:11816]
Step 3 of 4: 6-phosphofructokinase (EC 2.7.1.11). Genes: pfkA (DRW42_17770, A0A366KUL1), pfkA (DRW42_06535, A0A366L8A1)
  beta-D-fructose 6-phosphate + ATP = beta-D-fructose 1,6-bisphosphate + ADP + H(+) [RHEA:16109]
Step 4 of 4: fructose-bisphosphate aldolase (EC 4.1.2.13). Genes: DRW42_01665 (A0A366LDY5)
  beta-D-fructose 1,6-bisphosphate = D-glyceraldehyde 3-phosphate + dihydroxyacetone phosphate [RHEA:14729]

Sub-pathway: D-glyceraldehyde 3-phosphate from glycerone phosphate
Step 1 of 1: triose-phosphate isomerase (EC 5.3.1.1). Genes: tpiA (DRW42_07955, A0A366L7M7)
  D-glyceraldehyde 3-phosphate = dihydroxyacetone phosphate [RHEA:18585]

Sub-pathway: pyruvate from D-glyceraldehyde 3-phosphate
Step 2 of 5: phosphoglycerate kinase (EC 2.7.2.3). Genes: pgk (DRW42_06200, A0A366L824)
  (2R)-3-phosphoglycerate + ATP = (2R)-3-phospho-glyceroyl phosphate + ADP [RHEA:14801]
Step 3 of 5: phosphoglycerate mutase (2,3-diphosphoglycerate-dependent) (EC 5.4.2.11); phosphoglycerate mutase (2,3-diphosphoglycerate-independent) (EC 5.4.2.12). Genes: gpmI (DRW42_27010, A0A366KL29), gpmA (DRW42_14550, A0A366KXD6)
  (2R)-2-phosphoglycerate = (2R)-3-phosphoglycerate [RHEA:15901]
Step 4 of 5: phosphopyruvate hydratase (EC 4.2.1.11). Genes: eno (DRW42_22015, A0A366KP55)
  (2R)-2-phosphoglycerate = phosphoenolpyruvate + H2O [RHEA:10164]
Step 5 of 5: pyruvate kinase (EC 2.7.1.40). Genes: pyk (DRW42_04110, A0A366L8M3)
  pyruvate + ATP = phosphoenolpyruvate + ADP + H(+) [RHEA:18157]

Pathway: glycolysis (carbohydrate degradation) in Pedobacter miscanthi.
